Regulon: Peaxi162Scf01009g00222 targets
Species: Petunia axillaris
Database: PlantRegMap
Method: promoter scan with the factor's binding motif, no further support

Genes with the motif in their promoter (635):
Peaxi162Scf00000g00062, Peaxi162Scf00001g00055, Peaxi162Scf00001g00341, Peaxi162Scf00001g03224, Peaxi162Scf00001g03429, Peaxi162Scf00001g10221, Peaxi162Scf00001t00411, Peaxi162Scf00002g00313, Peaxi162Scf00002g00511, Peaxi162Scf00003g00374, Peaxi162Scf00003g00473, Peaxi162Scf00003g01338, Peaxi162Scf00003g04919, Peaxi162Scf00003g05131, Peaxi162Scf00003g05359, Peaxi162Scf00004g02521, Peaxi162Scf00004g03412, Peaxi162Scf00004t00231, Peaxi162Scf00006g00535, Peaxi162Scf00007g00095, Peaxi162Scf00007g00833, Peaxi162Scf00008g02420, Peaxi162Scf00009g03018, Peaxi162Scf00010g00116, Peaxi162Scf00010g00920,
Peaxi162Scf00010g03312, Peaxi162Scf00011g00293, Peaxi162Scf00011g00363, Peaxi162Scf00011g00742, Peaxi162Scf00011g00745, Peaxi162Scf00011g01425, Peaxi162Scf00011g01641, Peaxi162Scf00011t00032, Peaxi162Scf00011t00033, Peaxi162Scf00011t00034, Peaxi162Scf00011t00035, Peaxi162Scf00011t00036, Peaxi162Scf00011t00037, Peaxi162Scf00011t00038, Peaxi162Scf00011t00039, Peaxi162Scf00011t00310, Peaxi162Scf00011t00311, Peaxi162Scf00011t00312, Peaxi162Scf00011t00313, Peaxi162Scf00011t00314, Peaxi162Scf00011t00315, Peaxi162Scf00011t00316, Peaxi162Scf00011t00317, Peaxi162Scf00011t00318, Peaxi162Scf00011t00319,
Peaxi162Scf00011t00320, Peaxi162Scf00011t00321, Peaxi162Scf00012t00151, Peaxi162Scf00013g00937, Peaxi162Scf00013g02122, Peaxi162Scf00014t00021, Peaxi162Scf00014t00221, Peaxi162Scf00015g00033, Peaxi162Scf00015g00109, Peaxi162Scf00015g00456, Peaxi162Scf00015g02918, Peaxi162Scf00016g00054, Peaxi162Scf00016g00826, Peaxi162Scf00016g01731, Peaxi162Scf00016g01742, Peaxi162Scf00017g00033, Peaxi162Scf00017g02641, Peaxi162Scf00017g02716, Peaxi162Scf00017g02718, Peaxi162Scf00017g02910, Peaxi162Scf00017g03277, Peaxi162Scf00018g00203, Peaxi162Scf00018g00311, Peaxi162Scf00019g00033, Peaxi162Scf00020g00813,
Peaxi162Scf00020g01234, Peaxi162Scf00020g02236, Peaxi162Scf00021g00055, Peaxi162Scf00021g00527, Peaxi162Scf00023g00001, Peaxi162Scf00023g00718, Peaxi162Scf00023g02229, Peaxi162Scf00024g00231, Peaxi162Scf00026g02512, Peaxi162Scf00030g00011, Peaxi162Scf00030t00181, Peaxi162Scf00031t00131, Peaxi162Scf00031t00292, Peaxi162Scf00032g02720, Peaxi162Scf00033g00415, Peaxi162Scf00035g00514, Peaxi162Scf00036t00132, Peaxi162Scf00037g00031, Peaxi162Scf00037t00111, Peaxi162Scf00038g00722, Peaxi162Scf00038g00727, Peaxi162Scf00038g00733, Peaxi162Scf00038g01131, Peaxi162Scf00038g01951, Peaxi162Scf00038g02224,
Peaxi162Scf00038g02237, Peaxi162Scf00038g02414, Peaxi162Scf00039g00141, Peaxi162Scf00039g02111, Peaxi162Scf00039t00091, Peaxi162Scf00041g00432, Peaxi162Scf00041g01739, Peaxi162Scf00041t00121, Peaxi162Scf00042g00112, Peaxi162Scf00042t00131, Peaxi162Scf00045g00147, Peaxi162Scf00045g01642, Peaxi162Scf00045g02261, Peaxi162Scf00047g01633, Peaxi162Scf00047g01818, Peaxi162Scf00047g02035, Peaxi162Scf00047g02037, Peaxi162Scf00049t00151, Peaxi162Scf00050g00417, Peaxi162Scf00050t00211, Peaxi162Scf00051t00041, Peaxi162Scf00051t00171, Peaxi162Scf00052g02011, Peaxi162Scf00053g00618, Peaxi162Scf00056g00045,
Peaxi162Scf00057t00261, Peaxi162Scf00058g00236, Peaxi162Scf00058g02410, Peaxi162Scf00059g00129, Peaxi162Scf00063g00311, Peaxi162Scf00064g00826, Peaxi162Scf00064g01013, Peaxi162Scf00064g01532, Peaxi162Scf00064t00192, Peaxi162Scf00066g00164, Peaxi162Scf00066g00223, Peaxi162Scf00066g01516, Peaxi162Scf00071g00940, Peaxi162Scf00072g00021, Peaxi162Scf00072g00222, Peaxi162Scf00073g00720, Peaxi162Scf00073t00021, Peaxi162Scf00074g00526, Peaxi162Scf00074g00629, Peaxi162Scf00074g00634, Peaxi162Scf00074g01528, Peaxi162Scf00074g01819, Peaxi162Scf00075g01320, Peaxi162Scf00075g01919, Peaxi162Scf00076g00081,
Peaxi162Scf00077g00125, Peaxi162Scf00077g00146, Peaxi162Scf00078g00236, Peaxi162Scf00078g01329, Peaxi162Scf00079g00175, Peaxi162Scf00079g00177, Peaxi162Scf00079t00171, Peaxi162Scf00080g00202, Peaxi162Scf00080g00524, Peaxi162Scf00081g00148, Peaxi162Scf00081t00121, Peaxi162Scf00082g01216, Peaxi162Scf00082t00131, Peaxi162Scf00084g00915, Peaxi162Scf00087g00014, Peaxi162Scf00087t00001, Peaxi162Scf00088g00042, Peaxi162Scf00088g01217, Peaxi162Scf00088g01332, Peaxi162Scf00089g00426, Peaxi162Scf00089g01432, Peaxi162Scf00092g00172, Peaxi162Scf00092t00012, Peaxi162Scf00094g01915, Peaxi162Scf00095g00416,
Peaxi162Scf00096g00068, Peaxi162Scf00096g00069, Peaxi162Scf00096g01846, Peaxi162Scf00098g00815, Peaxi162Scf00102g01138, Peaxi162Scf00102g01151, Peaxi162Scf00102g01235, Peaxi162Scf00102g01878, Peaxi162Scf00104g00615, Peaxi162Scf00105g01010, Peaxi162Scf00106g02313, Peaxi162Scf00107g01625, Peaxi162Scf00111g00924, Peaxi162Scf00111g01321, Peaxi162Scf00111g01413, Peaxi162Scf00111g01477, Peaxi162Scf00111g01479, Peaxi162Scf00111g01480, Peaxi162Scf00113g00024, Peaxi162Scf00114g00212, Peaxi162Scf00114t00091, Peaxi162Scf00115g00510, Peaxi162Scf00115g01117, Peaxi162Scf00116g00113, Peaxi162Scf00116g01410,
Peaxi162Scf00120g00020, Peaxi162Scf00120g00721, Peaxi162Scf00122g02417, Peaxi162Scf00125g00233, Peaxi162Scf00126g01029, Peaxi162Scf00126g01514, Peaxi162Scf00128g00098, Peaxi162Scf00128g00137, Peaxi162Scf00128g00166, Peaxi162Scf00128g00443, Peaxi162Scf00128g00627, Peaxi162Scf00128g00648, Peaxi162Scf00128g00826, Peaxi162Scf00128g00835, Peaxi162Scf00128g00930, Peaxi162Scf00128g01143, Peaxi162Scf00129g00239, Peaxi162Scf00129g01122, Peaxi162Scf00129g01124, Peaxi162Scf00132g00819, Peaxi162Scf00133g01416, Peaxi162Scf00133t00121, Peaxi162Scf00134g01716, Peaxi162Scf00134t00191, Peaxi162Scf00135g00138,
Peaxi162Scf00135t00011, Peaxi162Scf00136g01214, Peaxi162Scf00136g02012, Peaxi162Scf00141g01224, Peaxi162Scf00141g01331, Peaxi162Scf00141t00071, Peaxi162Scf00145g00103, Peaxi162Scf00145t00132, Peaxi162Scf00146t00031, Peaxi162Scf00149g01022, Peaxi162Scf00149t00101, Peaxi162Scf00150g00711, Peaxi162Scf00152g01338, Peaxi162Scf00152g01538, Peaxi162Scf00153g00815, Peaxi162Scf00153g01323, Peaxi162Scf00154g00034, Peaxi162Scf00154g01150, Peaxi162Scf00156g10012, Peaxi162Scf00157t00161, Peaxi162Scf00158g00052, Peaxi162Scf00158g00061, Peaxi162Scf00159g00048, Peaxi162Scf00159g01112, Peaxi162Scf00159t00081,
Peaxi162Scf00160g00521, Peaxi162Scf00160g01038, Peaxi162Scf00160t00031, Peaxi162Scf00163t00172, Peaxi162Scf00164g00217, Peaxi162Scf00164g01414, Peaxi162Scf00165g01727, Peaxi162Scf00168g01740, Peaxi162Scf00169g00064, Peaxi162Scf00169g00172, Peaxi162Scf00170g00121, Peaxi162Scf00170g00919, Peaxi162Scf00174g00101, Peaxi162Scf00176g01520, Peaxi162Scf00177g00220, Peaxi162Scf00178g00113, Peaxi162Scf00178g00161, Peaxi162Scf00178t00001, Peaxi162Scf00178t00171, Peaxi162Scf00180g00029, Peaxi162Scf00188g00931, Peaxi162Scf00188g01023, Peaxi162Scf00189g00055, Peaxi162Scf00192g00519, Peaxi162Scf00194g00625,
Peaxi162Scf00194g00630, Peaxi162Scf00201g00414, Peaxi162Scf00206t00061, Peaxi162Scf00207g00637, Peaxi162Scf00207g00642, Peaxi162Scf00207g00840, Peaxi162Scf00208g00075, Peaxi162Scf00211g00234, Peaxi162Scf00216g00145, Peaxi162Scf00218g00096, Peaxi162Scf00218g00182, Peaxi162Scf00218g00714, Peaxi162Scf00222g00056, Peaxi162Scf00222g00058, Peaxi162Scf00222t00102, Peaxi162Scf00224g00119, Peaxi162Scf00225g00216, Peaxi162Scf00226t00041, Peaxi162Scf00231g00121, Peaxi162Scf00231g01224, Peaxi162Scf00231t00021, Peaxi162Scf00232g00030, Peaxi162Scf00232g00091, Peaxi162Scf00232g00517, Peaxi162Scf00235t00071,
Peaxi162Scf00236g00081, Peaxi162Scf00238g00062, Peaxi162Scf00241g00023, Peaxi162Scf00242g01319, Peaxi162Scf00245g00112, Peaxi162Scf00245g00117, Peaxi162Scf00245g01014, Peaxi162Scf00245g01210, Peaxi162Scf00247g00314, Peaxi162Scf00247g00612, Peaxi162Scf00249g00815, Peaxi162Scf00251t00001, Peaxi162Scf00252g00056, Peaxi162Scf00252t00101, Peaxi162Scf00253g00137, Peaxi162Scf00253g00220, Peaxi162Scf00253g00227, Peaxi162Scf00253g00723, Peaxi162Scf00254g00712, Peaxi162Scf00255t00022, Peaxi162Scf00258g00921, Peaxi162Scf00258t00001, Peaxi162Scf00259g00026, Peaxi162Scf00259g00710, Peaxi162Scf00259t00011,
Peaxi162Scf00261t00001, Peaxi162Scf00261t00101, Peaxi162Scf00262g00611, Peaxi162Scf00262t00091, Peaxi162Scf00263t00101, Peaxi162Scf00264g00328, Peaxi162Scf00264g00519, Peaxi162Scf00266g00081, Peaxi162Scf00267t00071, Peaxi162Scf00269t00051, Peaxi162Scf00271g00023, Peaxi162Scf00274g00115, Peaxi162Scf00281g00028, Peaxi162Scf00282g00336, Peaxi162Scf00287g00141, Peaxi162Scf00288g00912, Peaxi162Scf00290g00102, Peaxi162Scf00294g00032, Peaxi162Scf00294g00122, Peaxi162Scf00296g00028, Peaxi162Scf00300t00011, Peaxi162Scf00301g00615, Peaxi162Scf00303g00012, Peaxi162Scf00305g00521, Peaxi162Scf00305t00041,
Peaxi162Scf00313t00071, Peaxi162Scf00313t00091, Peaxi162Scf00314g00524, Peaxi162Scf00314g00530, Peaxi162Scf00316g00517, Peaxi162Scf00318t00061, Peaxi162Scf00321g00071, Peaxi162Scf00322g00914, Peaxi162Scf00327g00413, Peaxi162Scf00327g00614, Peaxi162Scf00328g01214, Peaxi162Scf00329g00431, Peaxi162Scf00329t00071, Peaxi162Scf00332g00329, Peaxi162Scf00332g00543, Peaxi162Scf00337g00919, Peaxi162Scf00338g00046, Peaxi162Scf00338g00116, Peaxi162Scf00338g00230, Peaxi162Scf00341g00821, Peaxi162Scf00342g00025, Peaxi162Scf00342g00098, Peaxi162Scf00348g00516, Peaxi162Scf00353g00744, Peaxi162Scf00354g00068,
Peaxi162Scf00354g00112, Peaxi162Scf00354t00001, Peaxi162Scf00357g00721, Peaxi162Scf00358g00036, Peaxi162Scf00359g01218, Peaxi162Scf00360g00616, Peaxi162Scf00361g00910, Peaxi162Scf00362g00434, Peaxi162Scf00362g00831, Peaxi162Scf00362g01167, Peaxi162Scf00365t00061, Peaxi162Scf00370t00111, Peaxi162Scf00377g00720, Peaxi162Scf00378g00417, Peaxi162Scf00379g00086, Peaxi162Scf00379g00092, Peaxi162Scf00384g00013, Peaxi162Scf00384g00046, Peaxi162Scf00385g00105, Peaxi162Scf00386g00004, Peaxi162Scf00387g00045, Peaxi162Scf00389g00949, Peaxi162Scf00394t00021, Peaxi162Scf00395t00001, Peaxi162Scf00395t00071,
Peaxi162Scf00397t00001, Peaxi162Scf00398g00810, Peaxi162Scf00403g00716, Peaxi162Scf00404t00091, Peaxi162Scf00407g00416, Peaxi162Scf00408g00712, Peaxi162Scf00409g00220, Peaxi162Scf00411g00039, Peaxi162Scf00411g00817, Peaxi162Scf00412g00713, Peaxi162Scf00412t00111, Peaxi162Scf00413g00828, Peaxi162Scf00416g00516, Peaxi162Scf00417g01337, Peaxi162Scf00418g00024, Peaxi162Scf00420g00843, Peaxi162Scf00427g00004, Peaxi162Scf00428g00416, Peaxi162Scf00429t00001, Peaxi162Scf00430g00515, Peaxi162Scf00434g00727, Peaxi162Scf00434t00001, Peaxi162Scf00437g00053, Peaxi162Scf00444g00317, Peaxi162Scf00444t00031,
Peaxi162Scf00445g00064, Peaxi162Scf00446g00052, Peaxi162Scf00447g00116, Peaxi162Scf00447g00212, Peaxi162Scf00450g00123, Peaxi162Scf00450g00858, Peaxi162Scf00452g00331, Peaxi162Scf00454g00012, Peaxi162Scf00456g00029, Peaxi162Scf00458g00115, Peaxi162Scf00459g00810, Peaxi162Scf00459g00841, Peaxi162Scf00463g00021, Peaxi162Scf00463g00024, Peaxi162Scf00463g00052, Peaxi162Scf00463g00519, Peaxi162Scf00464g00325, Peaxi162Scf00466g00012, Peaxi162Scf00469g00419, Peaxi162Scf00472g00069, Peaxi162Scf00474g00732, Peaxi162Scf00475g00416, Peaxi162Scf00480t00041, Peaxi162Scf00481g00732, Peaxi162Scf00483g00001,
Peaxi162Scf00486g00002, Peaxi162Scf00490g00022, Peaxi162Scf00494g00513, Peaxi162Scf00495g00011, Peaxi162Scf00498g00131, Peaxi162Scf00517g00431, Peaxi162Scf00531g00038, Peaxi162Scf00531g00332, Peaxi162Scf00535g00004, Peaxi162Scf00537g00078, Peaxi162Scf00538g00229, Peaxi162Scf00538t00041, Peaxi162Scf00540g00126, Peaxi162Scf00543g00420, Peaxi162Scf00543g00421, Peaxi162Scf00546g00419, Peaxi162Scf00546g00531, Peaxi162Scf00548g00018, Peaxi162Scf00550g00549, Peaxi162Scf00550g00553, Peaxi162Scf00551g00069, Peaxi162Scf00552g00512, Peaxi162Scf00552t00001, Peaxi162Scf00553g00114, Peaxi162Scf00559g00213,
Peaxi162Scf00562g00038, Peaxi162Scf00562g00218, Peaxi162Scf00562g00611, Peaxi162Scf00569g00417, Peaxi162Scf00573g00053, Peaxi162Scf00576t00031, Peaxi162Scf00577g00210, Peaxi162Scf00584g00112, Peaxi162Scf00587t00051, Peaxi162Scf00594g00523, Peaxi162Scf00597g00046, Peaxi162Scf00604g00424, Peaxi162Scf00611g00515, Peaxi162Scf00612g00139, Peaxi162Scf00613g00044, Peaxi162Scf00615t00062, Peaxi162Scf00618g00415, Peaxi162Scf00620g00119, Peaxi162Scf00620g00241, Peaxi162Scf00623g00518, Peaxi162Scf00624g00036, Peaxi162Scf00624g00046, Peaxi162Scf00628g00064, Peaxi162Scf00628t00061, Peaxi162Scf00640g00034,
Peaxi162Scf00643g00063, Peaxi162Scf00656g00316, Peaxi162Scf00658g00419, Peaxi162Scf00658g00426, Peaxi162Scf00658g00636, Peaxi162Scf00677g00005, Peaxi162Scf00677g00332, Peaxi162Scf00679t00001, Peaxi162Scf00682g00114, Peaxi162Scf00683g00032, Peaxi162Scf00688g00229, Peaxi162Scf00692g00317, Peaxi162Scf00699g00015, Peaxi162Scf00700g00435, Peaxi162Scf00703g00012, Peaxi162Scf00713g00043, Peaxi162Scf00714g00331, Peaxi162Scf00714g00334, Peaxi162Scf00714g00424, Peaxi162Scf00724g00072, Peaxi162Scf00745g00015, Peaxi162Scf00745g00859, Peaxi162Scf00745t00001, Peaxi162Scf00748g00094, Peaxi162Scf00763g00431,
Peaxi162Scf00773g00013, Peaxi162Scf00776g00116, Peaxi162Scf00776g00322, Peaxi162Scf00777g00211, Peaxi162Scf00785t00021, Peaxi162Scf00786g00322, Peaxi162Scf00789g00529, Peaxi162Scf00789t00052, Peaxi162Scf00793g00320, Peaxi162Scf00793g00362, Peaxi162Scf00797g00012, Peaxi162Scf00801g00218, Peaxi162Scf00815g00038, Peaxi162Scf00817t00021, Peaxi162Scf00824g00114, Peaxi162Scf00825g00423, Peaxi162Scf00828g00118, Peaxi162Scf00835g00317, Peaxi162Scf00835g00333, Peaxi162Scf00841g00045, Peaxi162Scf00842g00015, Peaxi162Scf00845g00119, Peaxi162Scf00858g00216, Peaxi162Scf00870g00218, Peaxi162Scf00876g00004,
Peaxi162Scf00876g00316, Peaxi162Scf00878t00031, Peaxi162Scf00886g00014, Peaxi162Scf00893g00013, Peaxi162Scf00910g00222, Peaxi162Scf00912g00144, Peaxi162Scf00915g00029, Peaxi162Scf00915g00042, Peaxi162Scf00916g00007, Peaxi162Scf00921g00025, Peaxi162Scf00921t00023, Peaxi162Scf00926t00051, Peaxi162Scf00928g00136, Peaxi162Scf00931g00119, Peaxi162Scf00934g00135, Peaxi162Scf00935g00005, Peaxi162Scf00948t00001, Peaxi162Scf00950g00611, Peaxi162Scf00957g00332, Peaxi162Scf00959t00011, Peaxi162Scf00964g00160, Peaxi162Scf00968g00210, Peaxi162Scf00973t00031, Peaxi162Scf00978g00412, Peaxi162Scf00981g00013,
Peaxi162Scf00983g00019, Peaxi162Scf00984g00027, Peaxi162Scf00993g00120, Peaxi162Scf00996t00021, Peaxi162Scf01006g00026, Peaxi162Scf01006g00315, Peaxi162Scf01010g00216, Peaxi162Scf01021g00211, Peaxi162Scf01024g00009, Peaxi162Scf01038t00011, Peaxi162Scf01054t00001, Peaxi162Scf01056g00238, Peaxi162Scf01058g00150, Peaxi162Scf01060g00008, Peaxi162Scf01061g00008, Peaxi162Scf01067g00114, Peaxi162Scf01070g00227, Peaxi162Scf01073g00115, Peaxi162Scf01096g00313, Peaxi162Scf01097t00042, Peaxi162Scf01132g00141, Peaxi162Scf01132g00351, Peaxi162Scf01172g00034, Peaxi162Scf01178g00019, Peaxi162Scf01184g00015,
Peaxi162Scf01221g00028, Peaxi162Scf01260g00117, Peaxi162Scf01290g00223, Peaxi162Scf01290g00246, Peaxi162Scf01302g00033, Peaxi162Scf01311g00020, Peaxi162Scf01312t00001, Peaxi162Scf01324g00245, Peaxi162Scf01333t00011, Peaxi162Scf01347g00132, Peaxi162Scf01347g00135, Peaxi162Scf01367t00001, Peaxi162Scf01412g00013, Peaxi162Scf01442t00001, Peaxi162Scf01475g00001, Peaxi162Scf01572g00004, Peaxi162Scf01578g00018, Peaxi162Scf01586t00002, Peaxi162Scf01607t00001, Peaxi162Scf01650g00041, Peaxi162Scf01694g00020, Peaxi162Scf01809g00001, Peaxi162Scf02014g00001, Peaxi162Scf02266g00005, Peaxi162Scf02569t00001,
Peaxi162Scf03030t00001, Peaxi162Scf04020t00001, Peaxi162Scf08257g00003, Peaxi162Scf11505g00003, Peaxi162Scf28772g00001, Peaxi162Scf29554t00001, Peaxi162Scf29642t00001, Peaxi162Scf39339t00001, Peaxi162Scf64623t00001, Peaxi162Scf77303g00001
